Na+-translocating Fd:NADH oxidoreductase in Thermocrinis albus DSM 14484

Genome GCF_000025605.1 (Aquificota); 1 of 6 orthologous groups present.

- RnfG, Na+-translocating ferredoxin:NAD+ oxidoreductase RNF, RnfG subunit (COG4659; EC 7.2.1.2): THAL_RS05875 (WP_012992191.1, 172 aa)
  2 reduced [2Fe-2S]-[ferredoxin] + Na(+)(in) + NAD(+) + H(+) = 2 oxidized [2Fe-2S]-[ferredoxin] + Na(+)(out) + NADH
Not found in this genome: RnfA (COG4657), RnfB (COG2878), RnfC (COG4656), RnfD (COG4658), RnfE (COG4660)
